Pathway: Fructose and mannose metabolism - Corynebacterium axilliensis
KEGG pathway caxi00051
Organism: Corynebacterium axilliensis (Prokaryotes > Bacteria > Actinomycetota > Corynebacterium)
The steps and any description are KEGG's general ones. This genome's genes are matched to them by orthology.
Only part of this genome's gene assignments is listed here.
Class: Metabolism > Carbohydrate metabolism

Reactions
* D-Glyceraldehyde 3-phosphate <=> Glycerone phosphate (R01015, EC 5.3.1.1). Catalysed by triosephosphate isomerase (TIM): tpiA (ACKFR8_02365).
* D-Allose 6-phosphate <=> D-Allulose 6-phosphate (R09030, EC 5.3.1.6). Catalysed by ribose 5-phosphate isomerase B: ACKFR8_06265.
